Protein lipoylation via endogenous pathway in Solimicrobium silvestre

Class: Protein modification. Proteins placed by automatic annotation (unreviewed entries).

Sub-pathway: protein N(6)-(lipoyl)lysine from octanoyl-[acyl-carrier-protein]
Step 1 of 2: lipoyl(octanoyl) transferase (EC 2.3.1.181). Genes: lipB (S2091_1952, A0A2S9GZQ7)
  octanoyl-[ACP] + L-lysyl-[protein] = N(6)-octanoyl-L-lysyl-[protein] + holo-[ACP] + H(+) [RHEA:17665]
Step 2 of 2: lipoyl synthase (EC 2.8.1.8). Genes: lipA (S2091_4611, A0A2S9GSH2), lipA (S2091_1953, A0A2S9GZQ3)
  [[Fe-S] cluster scaffold protein carrying a second [4Fe-4S](2+) cluster] + N(6)-octanoyl-L-lysyl-[protein] + 2 oxidized [2Fe-2S]-[ferredoxin] + 2 S-adenosyl-L-methionine + 4 H(+) = [[Fe-S] cluster scaffold protein] + N(6)-[(R)-dihydrolipoyl]-L-lysyl-[protein] + 4 Fe(3+) + 2 hydrogen sulfide + 2 5'-deoxyadenosine + 2 L-methionine + 2 reduced [2Fe-2S]-[ferredoxin] [RHEA:16585]
